Enterococcus faecium DO

Carbohydrate-active enzymes of this genome, by CAZy family (locus or protein name [GenBank protein]).
Taxonomy ID: 333849
Lineage: cellular organisms; Bacteria; Bacillati; Bacillota; Bacilli; Lactobacillales; Enterococcaceae; Enterococcus; Enterococcus faecium
Glycoside Hydrolases (GH) in 62 proteins; GlycosylTransferases (GT) in 27 proteins; Polysaccharide Lyases (PL) in 1 proteins; Carbohydrate Esterases (CE) in 4 proteins; Auxiliary Activitys (AA) in 1 proteins; Carbohydrate-Binding Modules (CBM) in 9 proteins

GH1
  HMPREF0351_12275 (Bglb2) [AFK59899.1]
  HMPREF0351_11990 (AscB) [AFK59614.1]
  HMPREF0351_10380 (BglA) [AFK58004.1]
  HMPREF0351_10030 (LacG) [AFK57654.1]
  HMPREF0351_10330 [AFK57954.1]
  HMPREF0351_10377 (BglH) [AFK58001.1]
  HMPREF0351_10626 (Bgla2) (fragment) [AFK58250.1]
  HMPREF0351_10627 (Bglh2) (fragment) [AFK58251.1]
  HMPREF0351_10637 [AFK58261.1]
  HMPREF0351_11061 (BglB) [AFK58685.1]
  HMPREF0351_12922 (Bglh3) [AFK60546.1]
GH2
  HMPREF0351_11596 (LacL) [AFK59220.1]
  HMPREF0351_12989 [AFK60613.1]
GH4
  HMPREF0351_11012 (MalH) [AFK58636.1]
  HMPREF0351_11991 (LicH) [AFK59615.1]
GH13
  HMPREF0351_12663 [AFK60287.1]
  HMPREF0351_10376 (DexB) [AFK58000.1]
  HMPREF0351_10457 (TreC) [AFK58081.1]
  HMPREF0351_11408 (MalA) [AFK59032.1]
GH20
  HMPREF0351_12990 [AFK60614.1]
GH23
  HMPREF0351_11810 [AFK59434.1]
  HMPREF0351_11084 [AFK58708.1]
  HMPREF0351_12745 [AFK60369.1]
GH28
  HMPREF0351_12474 (fragment) [AFK60098.1]
  HMPREF0351_12480 [AFK60104.1]
  HMPREF0351_12473 (fragment) [AFK60097.1]
GH32
  HMPREF0351_11791 [AFK59415.1]
  HMPREF0351_11800 [AFK59424.1]
GH35
  HMPREF0351_12969 (Lacz2) [AFK60593.1]
GH36
  HMPREF0351_11597 (Gala2) [AFK59221.1]
GH38
  HMPREF0351_12498 [AFK60122.1]
  HMPREF0351_13051 [AFK60675.1]
GH42
  HMPREF0351_12783 (BgaB) [AFK60407.1]
GH43
  HMPREF0351_12337 (XsA) [AFK59961.1]
GH43+CBM91
  HMPREF0351_12476 (XynB) [AFK60100.1]
GH51
  HMPREF0351_12343 (Abfa2) [AFK59967.1]
  HMPREF0351_12338 (AbfA) [AFK59962.1]
GH53+CBM61
  HMPREF0351_10033 (GalA) [AFK57657.1]
GH65
  HMPREF0351_10418 [AFK58042.1]
  HMPREF0351_12656 [AFK60280.1]
GH73
  HMPREF0351_10449 [AFK58073.1]
  HMPREF0351_11192 [AFK58816.1]
  HMPREF0351_12621 [AFK60245.1]
  HMPREF0351_12843 [AFK60467.1]
GH73+CBM50
  HMPREF0351_11312 (AmiC) [AFK58936.1]
GH73+CBM50+CBM50+CBM50+CBM50+CBM50+CBM50
  HMPREF0351_12531 [AFK60155.1]
GH78
  HMPREF0351_11382 [AFK59006.1]
GH84
  HMPREF0351_12988 (HyL) [AFK60612.1]
GH85
  HMPREF0351_10193 (fragment) [AFK57817.1]
GH88
  HMPREF0351_12162 [AFK59786.1]
  HMPREF0351_12160 [AFK59784.1]
GH92
  HMPREF0351_12501 [AFK60125.1]
GH105
  HMPREF0351_10205 [AFK57829.1]
  HMPREF0351_12481 [AFK60105.1]
GH125
  HMPREF0351_12499 [AFK60123.1]
  HMPREF0351_13044 (fragment) [AFK60668.1]
GH154
  HMPREF0351_12161 [AFK59785.1]
GH170
  HMPREF0351_10656 [AFK58280.1]
  HMPREF0351_11298 [AFK58922.1]
GH172
  HMPREF0351_10291 [AFK57915.1]
  HMPREF0351_10708 [AFK58332.1]
GT1
  HMPREF0351_11019 [AFK58643.1]
GT2
  HMPREF0351_10892 [AFK58516.1]
  HMPREF0351_10241 [AFK57865.1]
  HMPREF0351_10399 [AFK58023.1]
  HMPREF0351_10563 [AFK58187.1]
  HMPREF0351_10894 [AFK58518.1]
  HMPREF0351_10908 [AFK58532.1]
  HMPREF0351_11957 [AFK59581.1]
GT2+GT2
  HMPREF0351_10905 [AFK58529.1]
GT4
  HMPREF0351_10909 (RfaG) [AFK58533.1]
  HMPREF0351_10963 [AFK58587.1]
  HMPREF0351_10964 [AFK58588.1]
  HMPREF0351_11965 (short fragment) [AFK59589.1]
GT8
  HMPREF0351_11489 [AFK59113.1]
  HMPREF0351_11490 [AFK59114.1]
GT11
  HMPREF0351_11954 [AFK59578.1]
GT14
  HMPREF0351_10910 [AFK58534.1]
GT26
  HMPREF0351_11961 (WecB) [AFK59585.1]
  HMPREF0351_11946 (short fragment) [AFK59570.1]
GT28
  HMPREF0351_10794 (MurG) [AFK58418.1]
GT51
  HMPREF0351_12495 (Pbp2A) [AFK60119.1]
  HMPREF0351_11323 (PonA) [AFK58947.1]
  HMPREF0351_12001 (Pbp1B) [AFK59625.1]
GT119
  HMPREF0351_11234 (Ftsw2) [AFK58858.1]
  HMPREF0351_11459 (Ftsw3) [AFK59083.1]
  HMPREF0351_10568 (FtsW) [AFK58192.1]
GTnc
  HMPREF0351_10893 [AFK58517.1]
PL9
  HMPREF0351_10547 (Fms12) [AFK58171.1]
CE4
  HMPREF0351_12071 (fragment) [AFK59695.1]
CE8
  HMPREF0351_12478 (fragment) [AFK60102.1]
CE9
  HMPREF0351_11179 (NagA) [AFK58803.1]
CE12
  HMPREF0351_12491 [AFK60115.1]
AA10
  HMPREF0351_10949 [AFK58573.1]
CBM34+GH13
  HMPREF0351_11439 (NplT) [AFK59063.1]
CBM50
  HMPREF0351_10503 [AFK58127.1]
  HMPREF0351_11169 [AFK58793.1]
  HMPREF0351_11262 [AFK58886.1]
CBMnc+CBMnc
  β-lactam-insensitive peptidoglycan transpeptidase (Ldt;HMPREF0351_12555) [AFK60179.1]